L-leucine biosynthesis in Natronomonas pharaonis DSM 2160

Class: Amino-acid biosynthesis. Proteins placed by automatic annotation (unreviewed entries).

Sub-pathway: L-leucine from 3-methyl-2-oxobutanoate
Step 2 of 4: 3-isopropylmalate dehydratase (EC 4.2.1.33). Genes: leuD (NP_2192A, A0A1U7EVU5)
  (2R,3S)-3-isopropylmalate = (2S)-2-isopropylmalate [RHEA:32287]
Step 4 of 4: branched-chain-amino-acid transaminase (EC 2.6.1.42). Genes: ilvE1 (NP_5036A, A0A1U7EZA9)
  L-valine + 2-oxoglutarate = 3-methyl-2-oxobutanoate + L-glutamate [RHEA:24813]
  L-leucine + 2-oxoglutarate = 4-methyl-2-oxopentanoate + L-glutamate [RHEA:18321]
  L-isoleucine + 2-oxoglutarate = (S)-3-methyl-2-oxopentanoate + L-glutamate [RHEA:24801]
